Cysteine biosynthesis in Candidatus Competibacteraceae bacterium

Genome GCA_016699715.1 (Gammaproteobacteria); 7 of 8 orthologous groups present.

- CysN, Sulfate adenylyltransferase large subunit (COG2895; EC 2.7.7.4): IPM89_06660 (QQS55469.1, 636 aa)
  sulfate + ATP + H(+) = adenosine 5'-phosphosulfate + diphosphate
- MET3, Sulfate adenylyltransferase small subunit (COG2046; EC 2.7.7.4): IPM89_13265 (QQS55925.1, 573 aa)
  sulfate + ATP + H(+) = adenosine 5'-phosphosulfate + diphosphate
- CysC, Adenylylsulfate kinase (COG0529; EC 2.7.1.25): IPM89_06660 (QQS55469.1, 636 aa), IPM89_13265 (QQS55925.1, 573 aa)
  adenosine 5'-phosphosulfate + ATP = 3'-phosphoadenylyl sulfate + ADP + H(+)
- CysH, Phosphoadenylyl sulfate (PAPS) reductase (COG0175; EC 1.8.4.8): IPM89_06665 (QQS55470.1, 302 aa), IPM89_13955 (QQS53923.1, 247 aa)
  [thioredoxin]-disulfide + sulfite + adenosine 3',5'-bisphosphate + 2 H(+) = [thioredoxin]-dithiol + 3'-phosphoadenylyl sulfate
- CysI, Sulfite reductase beta subunit (hemoprotein) (COG0155; EC 1.8.1.2): IPM89_07580 (QQS55630.1, 566 aa)
  hydrogen sulfide + 3 NADP(+) + 3 H2O = sulfite + 3 NADPH + 4 H(+)
- CysE, Serine acetyltransferase (COG1045; EC 2.3.1.30): IPM89_03445 (QQS54905.1, 274 aa)
  L-serine + acetyl-CoA = O-acetyl-L-serine + CoA
- CysK, Cysteine synthase (COG0031; EC 2.5.1.47): IPM89_06760 (QQS55823.1, 302 aa), IPM89_09730 (QQS53193.1, 305 aa)
  O-acetyl-L-serine + hydrogen sulfide = L-cysteine + acetate
Not found in this genome: CysJ (COG0369)
